One subsystem of EMBL GEMs Desulfococcus multivorans DSM 2059, a genome-scale metabolic model of Desulfococcus multivorans DSM 2059: 4 reactions and 13 genes.
The model file names no subsystems; reactions are grouped by the subsystem or pathway that their identifiers have in BiGG, VMH, KEGG or MetaCyc, so a group may be only a fragment of its pathway.

- CO2 + CoA + H+ + Ferredoxin (reduced form 4:2) + Methylcorrinoid iron sulfur protein -> Acetyl-CoA + H2O + Ferredoxin (oxidized form 4:2) + Corrinoid Iron sulfur protein in the cytosol. CODH/Acetyl-CoA synthase (Wood-Ljundahl), encoded by WP_020876079.1 and WP_020876859.1 and WP_020877667.1 and WP_020877669.1 and WP_020877671.1 and WP_020877672.1 and WP_020877674.1 and WP_020877774.1.
- 5-Methyltetrahydrofolate + Corrinoid Iron sulfur protein <-> 5,6,7,8-Tetrahydrofolate + Methylcorrinoid iron sulfur protein in the cytosol. Methyltetrahydrofolate:corrinoid/iron-sulfur protein methyltransferase (MeTr), encoded by WP_020877673.1.
- H+ + 5,10-Methylenetetrahydrofolate + 2 NADH + Ferredoxin (oxidized form 4:2) <-> 5-Methyltetrahydrofolate + 2 NAD+ + Ferredoxin (reduced form 4:2) in the cytosol. 5,10-methylenetetrahydrofolate reductase (Ferredoxin) Electron bifurcating, encoded by WP_020877967.1 and WP_020878626.1.
- CO2 + H+ + Ferredoxin (reduced form 4:2) -> Formate + Ferredoxin (oxidized form 4:2) in the cytosol. Formate Dehydrogenase(Ferredoxin dependent), encoded by WP_020876789.1 or WP_078081337.1.

Genes: WP_020876079.1, WP_020876859.1, WP_020877667.1, WP_020877669.1, WP_020877671.1, WP_020877672.1, WP_020877674.1, WP_020877774.1, WP_020876789.1, WP_078081337.1, WP_020877673.1, WP_020877967.1, WP_020878626.1

Subsystem: Wood Ljungadhl Pathway